L-valine biosynthesis in Candidatus Vecturithrix granuli

Class: Amino-acid biosynthesis. Proteins placed by automatic annotation (unreviewed entries).

Sub-pathway: L-valine from pyruvate
Step 1 of 4: acetolactate synthase (EC 2.2.1.6). Genes: U27_06306 (A0A081C417), U27_06307 (A0A081C418), U27_06308 (A0A081C419), U27_06309 (A0A081C420)
  2 pyruvate + H(+) = (2S)-2-acetolactate + CO2 [RHEA:25249]
Step 2 of 4: ketol-acid reductoisomerase (NADP(+)) (EC 1.1.1.86); ketol-acid reductoisomerase [NAD(P)(+)] (EC 1.1.1.383). Genes: ilvC (U27_06305, A0A081C416)
  (2R)-2,3-dihydroxy-3-methylbutanoate + NADP(+) = (2S)-2-acetolactate + NADPH + H(+) [RHEA:22068]
  (2R,3R)-2,3-dihydroxy-3-methylpentanoate + NADP(+) = (S)-2-ethyl-2-hydroxy-3-oxobutanoate + NADPH + H(+) [RHEA:13493]
Step 3 of 4: dihydroxy-acid dehydratase (EC 4.2.1.9). Genes: ilvD (U27_04191, A0A081BY21)
  (2R)-2,3-dihydroxy-3-methylbutanoate = 3-methyl-2-oxobutanoate + H2O [RHEA:24809]
  (2R,3R)-2,3-dihydroxy-3-methylpentanoate = (S)-3-methyl-2-oxopentanoate + H2O [RHEA:27694]
Step 4 of 4: branched-chain-amino-acid transaminase (EC 2.6.1.42). Genes: U27_02048 (A0A0S6W6F4)
  L-leucine + 2-oxoglutarate = 4-methyl-2-oxopentanoate + L-glutamate [RHEA:18321]
  L-valine + 2-oxoglutarate = 3-methyl-2-oxobutanoate + L-glutamate [RHEA:24813]
  L-isoleucine + 2-oxoglutarate = (S)-3-methyl-2-oxopentanoate + L-glutamate [RHEA:24801]
Step 4 of 4: branched-chain-amino-acid transaminase (EC 2.6.1.42). Genes: U27_00863 (A0A081C8R0)
  L-isoleucine + 2-oxoglutarate = (S)-3-methyl-2-oxopentanoate + L-glutamate [RHEA:24801]
  L-leucine + 2-oxoglutarate = 4-methyl-2-oxopentanoate + L-glutamate [RHEA:18321]
  L-valine + 2-oxoglutarate = 3-methyl-2-oxobutanoate + L-glutamate [RHEA:24813]
